Pathway: Propanoate metabolism - Xanthomonas citri subsp. citri 306
KEGG pathway xct00640
Organism: Xanthomonas citri subsp. citri 306 (Prokaryotes > Bacteria > other Gammaproteobacteria > Xanthomonas)
Derived from the reference map by orthology, which does not show that the pathway is active here.
Class: Metabolism > Carbohydrate metabolism

[Methylcitrate cycle (module M00982, complete in this genome)]
(1) Oxaloacetate + Propanoyl-CoA <=> 2-Methylcitrate. 2-Methylcitrate + CoA <=> Propanoyl-CoA + Oxaloacetate + H2O (R00931, EC 2.3.3.5). Catalysed by 2-methylcitrate synthase: J151_01272.
(2) 2-Methylcitrate => 2-Methyl-trans-aconitate. 2-Methylcitrate <=> 2-Methyl-trans-aconitate + H2O (R11263, EC 4.2.1.117). Catalysed by 2-methylcitrate dehydratase (2-methyl-trans-aconitate forming): J151_01273.
(3) 2-Methyl-trans-aconitate <=> (Z)-But-2-ene-1,2,3-tricarboxylate (R11264, EC 5.3.3.-). Catalysed by 2-methylaconitate isomerase: J151_01276.
(4) (Z)-But-2-ene-1,2,3-tricarboxylate <=> (2S,3R)-3-Hydroxybutane-1,2,3-tricarboxylate. (2S,3R)-3-Hydroxybutane-1,2,3-tricarboxylate <=> (Z)-But-2-ene-1,2,3-tricarboxylate + H2O (R04425, EC 4.2.1.99). Catalysed by aconitate hydratase 2 / 2-methylisocitrate dehydratase: J151_02041; aconitate hydratase A / 2-methylisocitrate dehydratase: J151_02038.
(5) (2S,3R)-3-Hydroxybutane-1,2,3-tricarboxylate <=> Succinate. (2S,3R)-3-Hydroxybutane-1,2,3-tricarboxylate <=> Pyruvate + Succinate (R00409, EC 4.1.3.30). Catalysed by isocitrate/methylisocitrate lyase: J151_00375; methylisocitrate lyase: J151_01271.
(6) Succinate => Fumarate. Reaction R02164. No gene is listed for this step.
(7) Fumarate => (S)-Malate. (S)-Malate <=> Fumarate + H2O (R01082, EC 4.2.1.2). Catalysed by fumarate hydratase, class I: J151_01607; fumarate hydratase, class II: J151_01694.
(8) (S)-Malate => Oxaloacetate. (S)-Malate + NAD+ <=> Oxaloacetate + NADH + H+ (R00342, EC 1.1.1.37). Catalysed by malate dehydrogenase: J151_01133.

[Further reactions]
- Propenoyl-CoA <=> 3-Hydroxypropionyl-CoA. 3-Hydroxypropionyl-CoA <=> Propenoyl-CoA + H2O (R03045, EC 4.2.1.17). Catalysed by 3-hydroxyacyl-CoA dehydrogenase / enoyl-CoA hydratase / 3-hydroxybutyryl-CoA epimerase: J151_01462.
- 3-Oxopropanoate => Acetyl-CoA. 3-Oxopropanoate + CoA + NAD+ <=> Acetyl-CoA + CO2 + NADH + H+ (R00705, EC 1.2.1.18, 1.2.1.27). Catalysed by malonate-semialdehyde dehydrogenase (acetylating) / methylmalonate-semialdehyde dehydrogenase: J151_01456.
- 3-Oxopropanoate => Acetyl-CoA. 3-Oxopropanoate + CoA + NADP+ <=> Acetyl-CoA + CO2 + NADPH + H+ (R00706, EC 1.2.1.18). Catalysed by malonate-semialdehyde dehydrogenase (acetylating) / methylmalonate-semialdehyde dehydrogenase: J151_01456.
- Propanoyl-CoA <=> Propionyladenylate. Propionyladenylate + CoA <=> AMP + Propanoyl-CoA (R00926, EC 6.2.1.1). Catalysed by acetyl-CoA synthetase: J151_04359.
- Propionyladenylate <=> Propanoate. ATP + Propanoate <=> Diphosphate + Propionyladenylate (R01354, EC 6.2.1.1). Catalysed by acetyl-CoA synthetase: J151_04359.
- Thiamin diphosphate + 2-Oxobutanoate => 2-(alpha-Hydroxypropyl)thiamine diphosphate. 2-Oxobutanoate + Thiamin diphosphate <=> 2-(alpha-Hydroxypropyl)thiamine diphosphate + CO2 (R10996, EC 1.2.4.4). Catalysed by 2-oxoisovalerate dehydrogenase E1 component subunit alpha: J151_00570; 2-oxoisovalerate dehydrogenase E1 component subunit beta: J151_00569.
- 2-(alpha-Hydroxypropyl)thiamine diphosphate + Enzyme N6-(lipoyl)lysine <=> Enzyme N6-(S-propyldihydrolipoyl)lysine + Thiamin diphosphate (R10997, EC 1.2.4.4). Catalysed by 2-oxoisovalerate dehydrogenase E1 component subunit alpha: J151_00570; 2-oxoisovalerate dehydrogenase E1 component subunit beta: J151_00569.
- Enzyme N6-(S-propyldihydrolipoyl)lysine => Enzyme N6-(dihydrolipoyl)lysine + Propanoyl-CoA. Propanoyl-CoA + Enzyme N6-(dihydrolipoyl)lysine <=> CoA + Enzyme N6-(S-propyldihydrolipoyl)lysine (R10998, EC 2.3.1.168). Catalysed by 2-oxoisovalerate dehydrogenase E2 component (dihydrolipoyl transacylase): J151_00567.
- Enzyme N6-(dihydrolipoyl)lysine => Enzyme N6-(lipoyl)lysine. Enzyme N6-(dihydrolipoyl)lysine + NAD+ <=> Enzyme N6-(lipoyl)lysine + NADH + H+ (R07618, EC 1.8.1.4). Catalysed by dihydrolipoyl dehydrogenase: J151_01685, J151_03844.
- 3-Oxopropanoate <=> beta-Alanine. L-Alanine + 3-Oxopropanoate <=> Pyruvate + beta-Alanine (R00907, EC 2.6.1.18). Catalysed by beta-alanine--pyruvate transaminase: J151_02665.
- Acetyl-CoA => Malonyl-CoA. ATP + Acetyl-CoA + HCO3- <=> ADP + Orthophosphate + Malonyl-CoA (R00742, EC 6.4.1.2). Catalysed by acetyl-CoA carboxylase, biotin carboxylase subunit: J151_00651; acetyl-CoA carboxylase carboxyl transferase subunit alpha: J151_01551; acetyl-CoA carboxylase carboxyl transferase subunit beta: J151_02895; acetyl-CoA carboxylase biotin carboxyl carrier protein: J151_00653.
- (S)-Methylmalonate semialdehyde => Propanoyl-CoA. (S)-Methylmalonate semialdehyde + CoA + NAD+ <=> Propanoyl-CoA + CO2 + NADH + H+ (R00935, EC 1.2.1.27). Catalysed by malonate-semialdehyde dehydrogenase (acetylating) / methylmalonate-semialdehyde dehydrogenase: J151_01456.
- Succinate <=> Succinyl-CoA. ATP + Succinate + CoA <=> ADP + Orthophosphate + Succinyl-CoA (R00405, EC 6.2.1.5). Catalysed by succinyl-CoA synthetase alpha subunit: J151_03421; succinyl-CoA synthetase beta subunit: J151_03422.

[Modules complete in this genome]
- Methylcitrate cycle (M00982)
